Ubiquinone and other terpenoid-quinone biosynthesis - Porifericola rhodea
KEGG pathway prho00130
Organism: Porifericola rhodea (Prokaryotes > Bacteria > Bacteroidota > Porifericola)
The steps and any description are KEGG's general ones. This genome's genes are matched to them by orthology.
Class: Metabolism > Metabolism of cofactors and vitamins

Ubiquinone (UQ), also called coenzyme Q, and plastoquinone (PQ) are electron carriers in oxidative phosphorylation and photosynthesis, respectively. The quinoid nucleus of ubiquinone is derived from the shikimate pathway; 4-hydroxybenzoate is directly formed from chorismate in bacteria, while it can be formed from either chorismate or tyrosine in yeast. The following biosynthesis of terpenoid moiety involves reactions of prenylation, decarboxylation, and three hydroxylations alternating with three methylations. The order of these reactions are somewhat different between bacteria and yeast. Phylloquinone (vitamin K1), menaquinone (vitamin K2), and tocopherol (vitamin E) are fat-soluble vitamins. Phylloquinone is a compound present in all photosynthetic plants serving as a cofactor for photosystem I-mediated electron transport. Menaquinone is an obligatory component of the electron-transfer pathway in bacteria.

Menaquinone biosynthesis, chorismate (+ polyprenyl-PP) => menaquinol (module M00116, partly present)
1. Chorismate <=> Isochorismate (R01717, EC 5.4.4.2). Catalysed by isochorismate synthase: PZB74_18995.
2. Isochorismate => 2-Succinyl-5-enolpyruvyl-6-hydroxy-3-cyclohexene-1-carboxylate. Isochorismate + 2-Oxoglutarate <=> 2-Succinyl-5-enolpyruvyl-6-hydroxy-3-cyclohexene-1-carboxylate + CO2 (R08165, EC 2.2.1.9). Catalysed by 2-succinyl-5-enolpyruvyl-6-hydroxy-3-cyclohexene-1-carboxylate synthase: menD (PZB74_03530).
3. 2-Succinyl-5-enolpyruvyl-6-hydroxy-3-cyclohexene-1-carboxylate => (1R,6R)-6-Hydroxy-2-succinylcyclohexa-2,4-diene-1-carboxylate. Reaction R08166. No gene is listed for this step.
4. (1R,6R)-6-Hydroxy-2-succinylcyclohexa-2,4-diene-1-carboxylate => 2-Succinylbenzoate. Reaction R04031. No gene is listed for this step.
5. 2-Succinylbenzoate => 2-Succinylbenzoyl-CoA. ATP + 2-Succinylbenzoate + CoA <=> AMP + Diphosphate + 2-Succinylbenzoyl-CoA (R04030, EC 6.2.1.26). Catalysed by o-succinylbenzoate---CoA ligase: PZB74_10805.
6. 2-Succinylbenzoyl-CoA <=> 1,4-Dihydroxy-2-naphthoyl-CoA. 2-Succinylbenzoyl-CoA <=> 1,4-Dihydroxy-2-naphthoyl-CoA + H2O (R07263, EC 4.1.3.36). Catalysed by naphthoate synthase: PZB74_14590.
7. 1,4-Dihydroxy-2-naphthoyl-CoA => 1,4-Dihydroxy-2-naphthoate. 1,4-Dihydroxy-2-naphthoyl-CoA + H2O <=> 1,4-Dihydroxy-2-naphthoate + CoA (R07262, EC 3.1.2.28). Catalysed by 1,4-dihydroxy-2-naphthoyl-CoA hydrolase: PZB74_19000.
8. 1,4-Dihydroxy-2-naphthoate + all-trans-Polyprenyl diphosphate => Demethylmenaquinol. all-trans-Polyprenyl diphosphate + 1,4-Dihydroxy-2-naphthoate <=> Demethylmenaquinol + Diphosphate + CO2 (R10757, EC 2.5.1.74). Catalysed by 1,4-dihydroxy-2-naphthoate polyprenyltransferase: PZB74_07845.
9. Demethylmenaquinol => Menaquinol. Demethylmenaquinol + S-Adenosyl-L-methionine <=> Menaquinol + S-Adenosyl-L-homocysteine (R09736, EC 2.1.1.163). Catalysed by demethylmenaquinone methyltransferase / 2-methoxy-6-polyprenyl-1,4-benzoquinol methylase: ubiE (PZB74_03330).

Further reactions
2-Methoxy-6-all-trans-polyprenyl-1,4-benzoquinol => 5-Methoxy-2-methyl-3-(all-trans-polyprenyl)benzene-1,4-diol. S-Adenosyl-L-methionine + 2-Methoxy-6-all-trans-polyprenyl-1,4-benzoquinol <=> S-Adenosyl-L-homocysteine + 5-Methoxy-2-methyl-3-(all-trans-polyprenyl)benzene-1,4-diol (R09737, EC 2.1.1.201). Catalysed by demethylmenaquinone methyltransferase / 2-methoxy-6-polyprenyl-1,4-benzoquinol methylase: ubiE.
Phylloquinone => Phylloquinol. Phylloquinone + NADH + H+ <=> Phylloquinol + NAD+ (R03816, EC 1.6.5.2). Catalysed by NAD(P)H dehydrogenase (quinone): PZB74_19680.
Menaquinone => Menaquinol. Menaquinone + H+ + NADH <=> Menaquinol + NAD+ (R02964, EC 1.6.5.2). Catalysed by NAD(P)H dehydrogenase (quinone): PZB74_19680.
3-(4-Hydroxyphenyl)pyruvate => Homogentisate. 3-(4-Hydroxyphenyl)pyruvate + Oxygen <=> Homogentisate + CO2 (R02521, EC 1.13.11.27). Catalysed by 4-hydroxyphenylpyruvate dioxygenase: hppD (PZB74_08155).
2-Polyprenyl-6-methoxy-1,4-benzoquinone + S-Adenosyl-L-methionine <=> 2-Polyprenyl-3-methyl-6-methoxy-1,4-benzoquinone + S-Adenosyl-L-homocysteine (R08774). Catalysed by demethylmenaquinone methyltransferase / 2-methoxy-6-polyprenyl-1,4-benzoquinol methylase: ubiE.
